Regulon: LOC103842657 targets
Species: Brassica rapa
Database: PlantRegMap
Product: ethylene-responsive transcription factor ERF017-like
Method: promoter motif matches that lie in conserved elements or pass the FunTFBS conservation filter

Targets with a functional binding site (FunTFBS) (238):
LOC103827533, LOC103827656, LOC103828006, LOC103828538, LOC103828547, LOC103828558, LOC103828653, LOC103829527, LOC103829790, LOC103830193, LOC103830210, LOC103830560, LOC103830773, LOC103830800, LOC103830876, LOC103831258, LOC103831296, LOC103831316, LOC103831424, LOC103831542, LOC103831544, LOC103831658, LOC103831761, LOC103831923, LOC103831950,
LOC103832013, LOC103832066, LOC103832088, LOC103832101, LOC103832205, LOC103832563, LOC103832595, LOC103832804, LOC103832835, LOC103832872, LOC103833399, LOC103833650, LOC103834039, LOC103834441, LOC103834775, LOC103835171, LOC103835172, LOC103835484, LOC103835558, LOC103835821, LOC103836027, LOC103836413, LOC103836451, LOC103836810, LOC103836990,
LOC103836991, LOC103837031, LOC103837279, LOC103837638, LOC103837927, LOC103838223, LOC103838288, LOC103838946, LOC103839093, LOC103839260, LOC103839508, LOC103839604, LOC103839711, LOC103839794, LOC103840013, LOC103840238, LOC103840392, LOC103840431, LOC103840487, LOC103840805, LOC103841150, LOC103841396, LOC103841570, LOC103841587, LOC103841818,
LOC103842040, LOC103842127, LOC103842210, LOC103842244, LOC103842616, LOC103842855, LOC103843375, LOC103843376, LOC103843426, LOC103844089, LOC103844094, LOC103844196, LOC103844603, LOC103844605, LOC103844785, LOC103844826, LOC103844828, LOC103845106, LOC103845241, LOC103845378, LOC103845615, LOC103845616, LOC103845617, LOC103845618, LOC103846192,
LOC103846334, LOC103846515, LOC103846520, LOC103846702, LOC103846909, LOC103846936, LOC103846968, LOC103847083, LOC103847138, LOC103847524, LOC103847931, LOC103848239, LOC103848352, LOC103848499, LOC103848623, LOC103849461, LOC103849468, LOC103850040, LOC103851166, LOC103851571, LOC103851721, LOC103851724, LOC103852146, LOC103852155, LOC103852164,
LOC103852211, LOC103852319, LOC103852552, LOC103852907, LOC103853973, LOC103854045, LOC103854046, LOC103854137, LOC103854315, LOC103854427, LOC103854624, LOC103854898, LOC103855172, LOC103855514, LOC103855517, LOC103855666, LOC103855877, LOC103855962, LOC103855994, LOC103855996, LOC103856205, LOC103856398, LOC103856401, LOC103856447, LOC103856520,
LOC103856574, LOC103856790, LOC103856834, LOC103856952, LOC103856961, LOC103857406, LOC103858739, LOC103859128, LOC103859238, LOC103859543, LOC103859547, LOC103859641, LOC103859949, LOC103860443, LOC103860860, LOC103860940, LOC103861508, LOC103861512, LOC103862122, LOC103862123, LOC103862240, LOC103862431, LOC103862582, LOC103862642, LOC103862744,
LOC103862748, LOC103862749, LOC103862997, LOC103863096, LOC103863123, LOC103863311, LOC103863388, LOC103863398, LOC103863405, LOC103863615, LOC103863799, LOC103863876, LOC103864006, LOC103864100, LOC103864156, LOC103864305, LOC103864319, LOC103864688, LOC103865496, LOC103865588, LOC103865589, LOC103865728, LOC103865833, LOC103865941, LOC103866700,
LOC103867356, LOC103867535, LOC103867571, LOC103867861, LOC103867900, LOC103867955, LOC103868205, LOC103868560, LOC103868617, LOC103868618, LOC103869198, LOC103869796, LOC103869882, LOC103870083, LOC103870116, LOC103870889, LOC103870959, LOC103871274, LOC103871464, LOC103871620, LOC103871628, LOC103871996, LOC103872336, LOC103872554, LOC103872768,
LOC103873083, LOC103873125, LOC103873509, LOC103874801, LOC103874804, LOC103874819, LOC103874872, LOC103875460, MIR5725, TRNAK-UUU, TRNAP-AGG, TRNAS-CGA, TRNAV-UAC

Targets with a motif in a conserved element (960):
LOC103827515, LOC103827541, LOC103827600, LOC103827616, LOC103827626, LOC103827735, LOC103827954, LOC103828059, LOC103828105, LOC103828113, LOC103828120, LOC103828137, LOC103828147, LOC103828201, LOC103828213, LOC103828434, LOC103828477, LOC103828556, LOC103828592, LOC103828796, LOC103828929, LOC103829063, LOC103829085, LOC103829111, LOC103829154,
LOC103829368, LOC103829377, LOC103829387, LOC103829546, LOC103829602, LOC103829648, LOC103829668, LOC103829841, LOC103829863, LOC103829941, LOC103829942, LOC103829976, LOC103830171, LOC103830254, LOC103830281, LOC103830284, LOC103830295, LOC103830312, LOC103830329, LOC103830370, LOC103830382, LOC103830385, LOC103830395, LOC103830397, LOC103830398,
LOC103830444, LOC103830509, LOC103830618, LOC103830938, LOC103830982, LOC103830987, LOC103831031, LOC103831053, LOC103831094, LOC103831560, LOC103831648, LOC103831682, LOC103831683, LOC103831704, LOC103831753, LOC103831756, LOC103831824, LOC103831830, LOC103831880, LOC103831920, LOC103831978, LOC103832011, LOC103832015, LOC103832016, LOC103832065,
LOC103832070, LOC103832115, LOC103832135, LOC103832167, LOC103832170, LOC103832213, LOC103832216, LOC103832225, LOC103832301, LOC103832310, LOC103832353, LOC103832380, LOC103832499, LOC103832737, LOC103832772, LOC103832807, LOC103832839, LOC103832945, LOC103833121, LOC103833159, LOC103833166, LOC103833240, LOC103833352, LOC103833385, LOC103833739,
LOC103833903, LOC103833928, LOC103834101, LOC103834111, LOC103834112, LOC103834172, LOC103834192, LOC103834258, LOC103834517, LOC103834543, LOC103834626, LOC103834664, LOC103834672, LOC103834778, LOC103834833, LOC103835047, LOC103835101, LOC103835160, LOC103835209, LOC103835288, LOC103835351, LOC103835365, LOC103835439, LOC103835476, LOC103835526,
LOC103835536, LOC103835676, LOC103835693, LOC103835733, LOC103835739, LOC103835740, LOC103835767, LOC103835800, LOC103835831, LOC103835836, LOC103835846, LOC103835853, LOC103835933, LOC103835944, LOC103836025, LOC103836044, LOC103836045, LOC103836063, LOC103836144, LOC103836215, LOC103836259, LOC103836333, LOC103836348, LOC103836394, LOC103836414,
LOC103836440, LOC103836441, LOC103836442, LOC103836455, LOC103836525, LOC103836542, LOC103836565, LOC103836614, LOC103836629, LOC103836638, LOC103836649, LOC103836703, LOC103836739, LOC103836876, LOC103837049, LOC103837061, LOC103837073, LOC103837123, LOC103837129, LOC103837187, LOC103837332, LOC103837365, LOC103837367, LOC103837378, LOC103837391,
LOC103837525, LOC103837581, LOC103837667, LOC103837669, LOC103837670, LOC103837682, LOC103837738, LOC103837876, LOC103837921, LOC103837936, LOC103837968, LOC103837971, LOC103838010, LOC103838069, LOC103838115, LOC103838116, LOC103838178, LOC103838240, LOC103838297, LOC103838299, LOC103838351, LOC103838394, LOC103838416, LOC103838449, LOC103838511,
LOC103838526, LOC103838572, LOC103838652, LOC103838763, LOC103838839, LOC103839051, LOC103839096, LOC103839127, LOC103839174, LOC103839264, LOC103839268, LOC103839449, LOC103839465, LOC103839501, LOC103839511, LOC103839639, LOC103839746, LOC103839772, LOC103839780, LOC103839903, LOC103840371, LOC103840372, LOC103840374, LOC103840453, LOC103840526,
LOC103840718, LOC103840723, LOC103840802, LOC103840895, LOC103840945, LOC103840966, LOC103841053, LOC103841163, LOC103841216, LOC103841233, LOC103841259, LOC103841367, LOC103841462, LOC103841507, LOC103841528, LOC103841554, LOC103841689, LOC103841699, LOC103841738, LOC103841739, LOC103841764, LOC103841926, LOC103841986, LOC103842082, LOC103842092,
LOC103842112, LOC103842175, LOC103842248, LOC103842269, LOC103842304, LOC103842306, LOC103842324, LOC103842358, LOC103842479, LOC103842508, LOC103842517, LOC103842541, LOC103842559, LOC103842689, LOC103842696, LOC103842730, LOC103842746, LOC103842775, LOC103842852, LOC103842904, LOC103842920, LOC103842930, LOC103843002, LOC103843190, LOC103843218,
LOC103843266, LOC103843356, LOC103843434, LOC103843464, LOC103843467, LOC103843497, LOC103843515, LOC103843548, LOC103843576, LOC103843589, LOC103843633, LOC103843638, LOC103843649, LOC103843671, LOC103843674, LOC103843710, LOC103843755, LOC103843775, LOC103843788, LOC103843816, LOC103843958, LOC103844008, LOC103844030, LOC103844052, LOC103844091,
LOC103844092, LOC103844232, LOC103844233, LOC103844234, LOC103844351, LOC103844386, LOC103844400, LOC103844401, LOC103844535, LOC103844555, LOC103844566, LOC103844699, LOC103844864, LOC103844879, LOC103844909, LOC103845023, LOC103845047, LOC103845111, LOC103845117, LOC103845179, LOC103845185, LOC103845247, LOC103845248, LOC103845253, LOC103845260,
LOC103845275, LOC103845370, LOC103845395, LOC103845414, LOC103845415, LOC103845416, LOC103845490, LOC103845554, LOC103845623, LOC103845701, LOC103845712, LOC103845766, LOC103845825, LOC103845835, LOC103845836, LOC103845857, LOC103846109, LOC103846201, LOC103846208, LOC103846293, LOC103846309, LOC103846359, LOC103846389, LOC103846395, LOC103846400,
LOC103846403, LOC103846467, LOC103846476, LOC103846490, LOC103846530, LOC103846533, LOC103846582, LOC103846584, LOC103846587, LOC103846626, LOC103846639, LOC103846641, LOC103846643, LOC103846658, LOC103846694, LOC103846700, LOC103846729, LOC103846730, LOC103846757, LOC103846786, LOC103846822, LOC103846859, LOC103846873, LOC103846875, LOC103846891,
LOC103846892, LOC103846943, LOC103847007, LOC103847067, LOC103847133, LOC103847144, LOC103847158, LOC103847159, LOC103847175, LOC103847182, LOC103847236, LOC103847272, LOC103847362, LOC103847420, LOC103847452, LOC103847458, LOC103847483, LOC103847555, LOC103847670, LOC103847691, LOC103847824, LOC103847906, LOC103847942, LOC103847968, LOC103848014,
LOC103848105, LOC103848172, LOC103848231, LOC103848381, LOC103848475, LOC103848806, LOC103848811, LOC103848933, LOC103848961, LOC103849057, LOC103849071, LOC103849243, LOC103849253, LOC103849312, LOC103849359, LOC103849483, LOC103849550, LOC103849727, LOC103849740, LOC103849768, LOC103849775, LOC103849971, LOC103849989, LOC103850000, LOC103850074,
LOC103850193, LOC103850236, LOC103850296, LOC103850334, LOC103850415, LOC103850460, LOC103850517, LOC103850572, LOC103850575, LOC103850584, LOC103850602, LOC103850651, LOC103850687, LOC103850741, LOC103850780, LOC103850821, LOC103850893, LOC103850909, LOC103850953, LOC103850974, LOC103851032, LOC103851181, LOC103851208, LOC103851210, LOC103851232,
LOC103851234, LOC103851319, LOC103851333, LOC103851352, LOC103851385, LOC103851434, LOC103851524, LOC103851526, LOC103851530, LOC103851554, LOC103851555, LOC103851691, LOC103851711, LOC103851714, LOC103851725, LOC103851754, LOC103851782, LOC103851799, LOC103851803, LOC103851920, LOC103851925, LOC103851974, LOC103851987, LOC103851996, LOC103852050,
LOC103852159, LOC103852343, LOC103852348, LOC103852481, LOC103852551, LOC103852706, LOC103852743, LOC103852786, LOC103852796, LOC103852854, LOC103852931, LOC103852968, LOC103852978, LOC103853005, LOC103853088, LOC103853089, LOC103853097, LOC103853200, LOC103853281, LOC103853336, LOC103853592, LOC103853669, LOC103853700, LOC103853731, LOC103853752,
LOC103853859, LOC103853903, LOC103854186, LOC103854266, LOC103854273, LOC103854311, LOC103854362, LOC103854366, LOC103854436, LOC103854481, LOC103854554, LOC103854614, LOC103854751, LOC103854929, LOC103854940, LOC103855131, LOC103855136, LOC103855195, LOC103855393, LOC103855428, LOC103855455, LOC103855458, LOC103855502, LOC103855562, LOC103855574,
LOC103855617, LOC103855618, LOC103855621, LOC103855636, LOC103855637, LOC103855704, LOC103855770, LOC103855771, LOC103855851, LOC103855867, LOC103855880, LOC103855882, LOC103855940, LOC103855974, LOC103855984, LOC103855991, LOC103855999, LOC103856032, LOC103856042, LOC103856057, LOC103856074, LOC103856125, LOC103856187, LOC103856268, LOC103856312,
LOC103856316, LOC103856430, LOC103856431, LOC103856511, LOC103856545, LOC103856556, LOC103856577, LOC103856609, LOC103856694, LOC103856701, LOC103856736, LOC103856771, LOC103856801, LOC103856886, LOC103856943, LOC103857054, LOC103857062, LOC103857075, LOC103857182, LOC103857198, LOC103857213, LOC103857232, LOC103857258, LOC103857395, LOC103857402,
LOC103857467, LOC103857534, LOC103857642, LOC103857678, LOC103857686, LOC103857775, LOC103857802, LOC103857823, LOC103857842, LOC103857890, LOC103857899, LOC103857919, LOC103858064, LOC103858070, LOC103858107, LOC103858108, LOC103858115, LOC103858123, LOC103858142, LOC103858157, LOC103858269, LOC103858500, LOC103858533, LOC103858673, LOC103858745,
LOC103858786, LOC103858803, LOC103858820, LOC103858831, LOC103858885, LOC103858887, LOC103858978, LOC103858979, LOC103859035, LOC103859044, LOC103859047, LOC103859066, LOC103859082, LOC103859083, LOC103859101, LOC103859155, LOC103859161, LOC103859182, LOC103859239, LOC103859287, LOC103859288, LOC103859353, LOC103859388, LOC103859417, LOC103859418,
LOC103859542, LOC103859752, LOC103859763, LOC103859808, LOC103859886, LOC103859887, LOC103859959, LOC103860007, LOC103860037, LOC103860084, LOC103860312, LOC103860395, LOC103860478, LOC103860596, LOC103860617, LOC103860826, LOC103861038, LOC103861041, LOC103861118, LOC103861136, LOC103861247, LOC103861294, LOC103861350, LOC103861568, LOC103861569,
LOC103861619, LOC103861811, LOC103861891, LOC103861950, LOC103862112, LOC103862163, LOC103862248, LOC103862372, LOC103862481, LOC103862498, LOC103862510, LOC103862770, LOC103862780, LOC103862781, LOC103862810, LOC103862944, LOC103862963, LOC103863082, LOC103863272, LOC103863315, LOC103863374, LOC103863465, LOC103863507, LOC103863604, LOC103863678,
LOC103863746, LOC103863781, LOC103863853, LOC103863944, LOC103863997, LOC103864070, LOC103864110, LOC103864187, LOC103864199, LOC103864242, LOC103864256, LOC103864263, LOC103864265, LOC103864270, LOC103864288, LOC103864337, LOC103864351, LOC103864429, LOC103864687, LOC103864699, LOC103864713, LOC103864859, LOC103864952, LOC103865019, LOC103865027,
LOC103865050, LOC103865109, LOC103865160, LOC103865217, LOC103865235, LOC103865283, LOC103865425, LOC103865519, LOC103865520, LOC103865522, LOC103865564, LOC103865598, LOC103865603, LOC103865630, LOC103865677, LOC103865678, LOC103865774, LOC103865885, LOC103865891, LOC103865953, LOC103865991, LOC103866030, LOC103866098, LOC103866102, LOC103866103,
LOC103866106, LOC103866125, LOC103866235, LOC103866282, LOC103866289, LOC103866296, LOC103866360, LOC103866383, LOC103866386, LOC103866402, LOC103866495, LOC103866543, LOC103866559, LOC103866607, LOC103866623, LOC103866742, LOC103866774, LOC103866795, LOC103866806, LOC103866828, LOC103866867, LOC103866935, LOC103866948, LOC103866950, LOC103866961,
LOC103866997, LOC103867074, LOC103867103, LOC103867115, LOC103867177, LOC103867182, LOC103867189, LOC103867243, LOC103867272, LOC103867344, LOC103867345, LOC103867359, LOC103867366, LOC103867450, LOC103867517, LOC103867518, LOC103867519, LOC103867521, LOC103867588, LOC103867594, LOC103867596, LOC103867674, LOC103867839, LOC103867948, LOC103867996,
LOC103868110, LOC103868237, LOC103868268, LOC103868378, LOC103868409, LOC103868521, LOC103868622, LOC103868649, LOC103868951, LOC103869034, LOC103869042, LOC103869116, LOC103869275, LOC103869277, LOC103869362, LOC103869415, LOC103869445, LOC103869454, LOC103869485, LOC103869515, LOC103869566, LOC103869567, LOC103869745, LOC103869884, LOC103869914,
LOC103869941, LOC103869950, LOC103869955, LOC103870104, LOC103870190, LOC103870254, LOC103870264, LOC103870277, LOC103870294, LOC103870321, LOC103870352, LOC103870376, LOC103870465, LOC103870468, LOC103870491, LOC103870506, LOC103870526, LOC103870528, LOC103870533, LOC103870544, LOC103870546, LOC103870581, LOC103870586, LOC103870624, LOC103870638,
LOC103870658, LOC103870725, LOC103870778, LOC103870791, LOC103870808, LOC103870829, LOC103870842, LOC103870843, LOC103870873, LOC103870895, LOC103870940, LOC103870973, LOC103870976, LOC103871046, LOC103871047, LOC103871069, LOC103871090, LOC103871109, LOC103871110, LOC103871200, LOC103871255, LOC103871282, LOC103871371, LOC103871373, LOC103871408,
LOC103871418, LOC103871435, LOC103871480, LOC103871481, LOC103871526, LOC103871753, LOC103871813, LOC103871858, LOC103871865, LOC103871867, LOC103871895, LOC103872077, LOC103872090, LOC103872123, LOC103872124, LOC103872226, LOC103872275, LOC103872306, LOC103872315, LOC103872385, LOC103872403, LOC103872434, LOC103872511, LOC103872538, LOC103872539,
LOC103872567, LOC103872568, LOC103872591, LOC103872679, LOC103872735, LOC103872745, LOC103872921, LOC103872973, LOC103873014, LOC103873036, LOC103873038, LOC103873049, LOC103873205, LOC103873224, LOC103873281, LOC103873294, LOC103873295, LOC103873479, LOC103873490, LOC103873515, LOC103873563, LOC103873568, LOC103873678, LOC103873754, LOC103873768,
LOC103873824, LOC103873859, LOC103873861, LOC103873891, LOC103873937, LOC103873938, LOC103873979, LOC103873993, LOC103873994, LOC103874050, LOC103874059, LOC103874147, LOC103874221, LOC103874225, LOC103874226, LOC103874316, LOC103874327, LOC103874338, LOC103874359, LOC103874363, LOC103874455, LOC103874539, LOC103874540, LOC103874575, LOC103874611,
LOC103874618, LOC103874628, LOC103874641, LOC103874902, LOC103874907, LOC103874985, LOC103875084, LOC103875159, LOC103875164, LOC103875194, LOC103875244, LOC103875259, LOC103875260, LOC103875341, LOC103875343, LOC103875379, TRNAA-UGC, TRNAC-GCA, TRNAE-UUC, TRNAF-GAA, TRNAG-CCC, TRNAG-GCC, TRNAK-CUU, TRNAL-AAG, TRNAL-CAG,
TRNAM-CAU, TRNAP-UGG, TRNAQ-CUG, TRNAR-CCU, TRNAS-AGA, TRNAS-GCU, TRNAS-UGA, TRNAT-UGU, TRNAV-AAC, TRNAY-GUA
